Organism: Moraxella caviae. Proteins placed by automatic annotation (unreviewed entries).

Sub-pathway: sirohydrochlorin from precorrin-2
Step 1 of 1: precorrin-2 dehydrogenase (EC 1.3.1.76). Genes: B0181_04540 (A0A1T0A4F7)
  precorrin-2 + NAD(+) = sirohydrochlorin + NADH + 2 H(+) [RHEA:15613]

Pathway: siroheme biosynthesis (porphyrin-containing compound metabolism) in Moraxella caviae.
